# Aminobenzoate degradation - Demequina capsici
KEGG pathway dcp00627
Organism: Demequina capsici (Prokaryotes > Bacteria > Actinomycetota > Demequina)
Genes are placed on KEGG's reference pathway by orthology. The organism may not use every step.
Class: Metabolism > Xenobiotics biodegradation and metabolism

[Reactions]
  4-Hydroxybenzaldehyde => 4-Hydroxybenzoate. 4-Hydroxybenzaldehyde + NAD+ + H2O <=> 4-Hydroxybenzoate + NADH + H+ (R01293, EC 1.2.1.28). Catalysed by benzaldehyde dehydrogenase (NAD): RN607_13745.
  Benzaldehyde => Benzoate. Benzaldehyde + NAD+ + H2O <=> Benzoate + NADH + H+ (R01419, EC 1.2.1.28). Catalysed by benzaldehyde dehydrogenase (NAD): RN607_13745.
  Benzamide => Benzoate. Benzamide + H2O <=> Benzoate + Ammonia (R05590, EC 3.5.1.4). Catalysed by amidase: RN607_01355, RN607_10130, RN607_13920.
  2-Pyrone-4,6-dicarboxylate => (1E)-4-Oxobut-1-ene-1,2,4-tricarboxylate. 2-Pyrone-4,6-dicarboxylate + H2O <=> (1E)-4-Oxobut-1-ene-1,2,4-tricarboxylate (R04277, EC 3.1.1.57). Catalysed by 2-pyrone-4,6-dicarboxylate lactonase: RN607_01880.
  Gallate => (1E)-4-Oxobut-1-ene-1,2,4-tricarboxylate. Gallate + Oxygen <=> (1E)-4-Oxobut-1-ene-1,2,4-tricarboxylate (R09565, EC 1.13.11.57). Catalysed by gallate dioxygenase: RN607_01885.
  2-Hydroxy-2-hydropyrone-4,6-dicarboxylate + NAD+ <=> 2-Pyrone-4,6-dicarboxylate + NADH + H+ (R04278, EC 1.1.1.312). Catalysed by 2-hydroxy-4-carboxymuconate semialdehyde hemiacetal dehydrogenase: RN607_01890.
  2-Hydroxy-2-hydropyrone-4,6-dicarboxylate + NADP+ <=> 2-Pyrone-4,6-dicarboxylate + NADPH + H+ (R04279, EC 1.1.1.312). Catalysed by 2-hydroxy-4-carboxymuconate semialdehyde hemiacetal dehydrogenase: RN607_01890.
